MapMan bin: Photosynthesis > photophosphorylation > photosystem II > photosynthetic acclimation > non-photochemical quenching (NPQ) > qE/qZ-type quenching > pH-sensor protein (PsbS)
Species: Salvia bowleyana
Database: MapMan bin assignment (PLAZA 5.0)
Identifier: 1.1.1.5.3.1.1
Parent bin: Photosynthesis > photophosphorylation > photosystem II > photosynthetic acclimation > non-photochemical quenching (NPQ) > qE/qZ-type quenching

Genes assigned to this bin (1):
- SalBow6G1113
